Organism: Homo sapiens
Evidence: text mining, prediction, high-throughput screens or automatic expansion of pathway diagrams; not curated as such by hand

Text-mined or predicted regulation:
- MAPK14 (Mitogen-activated protein kinase 14) acts on [this gene product] [NetworKIN; PMID 17570479]
- PRKCA (Protein kinase C alpha type) acts on [this gene product] [NetworKIN; PMID 17570479]
- Transcription factors without a cited paper, each regulates transcription of [this gene product]: CEBPA, E2F1, ETS1, FOS, GATA2, GATA3, RUNX1, STAT1, TFAP2C [PAZAR, DoRothEA confidence D]; CEBPG [JASPAR, ReMap, DoRothEA confidence C]; CTCF, FOXP1 [ARACNe-GTEx, PAZAR, DoRothEA confidence D]; ELF3, MEF2B, XBP1 [ReMap, DoRothEA confidence D]; FOXA1 [HOCOMOCO, PAZAR, DoRothEA confidence C]; HNF4A [PAZAR, ReMap, DoRothEA confidence B]; IRF1 [HOCOMOCO, ReMap, DoRothEA confidence C]; MITF [HOCOMOCO, JASPAR, PAZAR, DoRothEA confidence C]
- Phosphorylation at Ser1133 by MAPK14 [KEA; PMID 17570479]; PRKCA [KEA; PMID 17570479]

Target: PHF3
Identifier: Q92576
Protein name: PHD finger protein 3